Organism: Nonomuraea rhodomycinica. Proteins placed by automatic annotation (unreviewed entries).

Member: N-acetylmuramic acid 6-phosphate etherase (EC 4.2.1.126). Genes: murQ (HT134_03940, A0A7Y6IJ74)
  N-acetyl-D-muramate 6-phosphate + H2O = N-acetyl-D-glucosamine 6-phosphate + (R)-lactate [RHEA:26410]

Pathway: N-acetylmuramate degradation (amino-sugar metabolism) in Nonomuraea rhodomycinica.
